NADH repair

Organism: Cannabis sativa Purple Kush
Source: Csativa_pkCyc enzyme list, placed on PMN pathways by enzyme name (computationally predicted pathway/genome database)

Identifier: PWY-6938
Pathway class: Generation of Precursor Metabolites and Energy
Evidence in the reference record: computational

Summary (from the reference record of this pathway):
Studies in the 1950's have shown that glyceraldehyde 3-phosphate dehydrogenase slowly catalyzes the formation of a hydrated form of NADH, called NADHX, from NADH [PMID 13174589]. The equilibrium of this hydration reaction is in favor (100/1) of the hydrated form [PMID 3061454], making the reaction virtually irreversible. In addition, NADHX can be formed spontaneously from NADH under slightly acidic conditions.

NADHX and NADPHX are inhibitors of several dehydrogenases [PMID 9851831] and it is thus important to eliminate them. This is achieved by the enzyme ATP-dependent NAD(P)H-hydrate dehydratase which has been originally described from yeast [Meinhart56]. Upon identification of the yeast enzyme it was found that homologs are found in the overwhelming majority of eukaryotes and prokaryotes. The human and yeast enzymes also accept (S)-NADPHX, with higher maximal activity [PMID 21994945].

Since both (R)-NADHX and (S)-NADHX are formed, but ATP-dependent NAD(P)H-hydrate dehydratase can only accept the S-form, the R form needs to be epimerized to the S-form before it can converted back to NADH. This is achieved by the enzyme NADHX epimerase [PMID 21994945].

While the two enzymes are encoded by two different genes in yeast and humans, in Escherichia coli a single bifunctional protein (encoded by the YjeF gene) is responsible for catalyzing both reactions. However, that protein differs from the eukaryotic proteins by using ADP rather than ATP to drive the dehydration reaction [PMID 21994945].

Reaction steps:
1. NADH + H2O => (R)-NADHX (RXN-12754; spontaneous)
2. (R)-NADHX => (S)-NADHX (EC 5.1.99.6; RXN-12752)
   enzyme: NADHX epimerase, encoded by PK12772.1
3. NADH + H2O => (S)-NADHX (RXN-12753; spontaneous)
4. ATP + (S)-NADHX => H+ + phosphate + NADH + ADP (EC 4.2.1.93; 4.2.1.93-RXN)
   enzyme: ATP-dependent NADH-hydrate dehydratase, encoded by PK04025.1
   follows step 2

Genes (2): PK12772.1, PK04025.1
